Type IX secretion/gliding motility system in Niabella soli DSM 19437

Genome GCF_000243115.2 (Bacteroidota); 1 of 17 orthologous groups present.

- PorT, Type IX secretion system outer membrane porin PorT/SprT, contains beta-barrel domain (COG6069): NIASO_RS00655 (WP_025298576.1, 236 aa), NIASO_RS02525 (WP_008583781.1, 232 aa), NIASO_RS11155 (WP_008585854.1, 196 aa), NIASO_RS12985 (WP_008586463.1, 417 aa), NIASO_RS19050 (WP_008582576.1, 239 aa), NIASO_RS19695 (WP_008585817.1, 254 aa)
Not found in this genome: PorK (COG6063), PorL (COG6064), PorM (COG6065), PorN (COG6066), PorP (COG6067), PorQ (COG6068), PorU (COG6070), PorV (COG6071), PorW (COG6072), Plug (COG6074), PorX (COG6076), SprA (COG6073), SprB (COG6075), CTD-A (COG6083), CTD-B (COG6085), CTD-C (COG6086)
